A KEGG organism pathway
Organism: Dinoponera quadriceps (Eukaryotes > Animals > Insects > Hymenoptera)
Derived from the reference map by orthology, which does not show that the pathway is active here.

## Reaction sequence 1
1) L-Tyrosine <=> 3-(4-Hydroxyphenyl)pyruvate. L-Tyrosine + 2-Oxoglutarate <=> 3-(4-Hydroxyphenyl)pyruvate + L-Glutamate (R00734, EC 2.6.1.1, 2.6.1.5). Catalysed by tyrosine aminotransferase: Tat (106743847); aspartate aminotransferase, cytoplasmic: Got1 (106741771); aspartate aminotransferase, mitochondrial: Got2 (106747457).
2) 3-(4-Hydroxyphenyl)pyruvate => Homogentisate. 3-(4-Hydroxyphenyl)pyruvate + Oxygen <=> Homogentisate + CO2 (R02521, EC 1.13.11.27). Catalysed by 4-hydroxyphenylpyruvate dioxygenase: Hpd (106748684).
3) Homogentisate => 4-Maleylacetoacetate. Homogentisate + Oxygen <=> 4-Maleylacetoacetate (R02519, EC 1.13.11.5). Catalysed by homogentisate 1,2-dioxygenase: hgo (106748582).
4) 4-Maleylacetoacetate <=> 4-Fumarylacetoacetate (R03181, EC 5.2.1.2). Catalysed by maleylacetoacetate isomerase: 106740554.
5) 4-Fumarylacetoacetate => Acetoacetate + Fumarate. Acetoacetate + Fumarate <=> 4-Fumarylacetoacetate + H2O (R01364, EC 3.7.1.2). Catalysed by fumarylacetoacetase: Faa (106743862).

## Reaction sequence 2 (genes listed for only part of it)
1) L-Tyrosine => 3,4-Dihydroxy-L-phenylalanine. Tetrahydrobiopterin + L-Tyrosine + Oxygen <=> 3,4-Dihydroxy-L-phenylalanine + Dihydrobiopterin + H2O (R01815, EC 1.14.16.2). Catalysed by tyrosine 3-monooxygenase: ple (106750925).
2) 3,4-Dihydroxy-L-phenylalanine => Dopamine. 3,4-Dihydroxy-L-phenylalanine <=> Dopamine + CO2 (R02080, EC 4.1.1.28). Catalysed by aromatic-L-amino-acid/L-tryptophan decarboxylase: Ddc (106745690), 106745813.
3) Dopamine => L-Noradrenaline. Dopamine + 2 Ascorbate + Oxygen <=> L-Noradrenaline + 2 Monodehydroascorbate + H2O (R02535, EC 1.14.17.1). Catalysed by dopamine beta-monooxygenase: Tbh (106743489).
4) L-Noradrenaline => L-Adrenaline. Reaction R02533. No gene is listed for this step.

## Further reactions
* L-Tyrosine => Tyramine. L-Tyrosine <=> Tyramine + CO2 (R00736, EC 4.1.1.28). Catalysed by aromatic-L-amino-acid/L-tryptophan decarboxylase: Ddc, 106745813.
* 3,4-Dihydroxyphenylethyleneglycol <=> 3,4-Dihydroxymandelaldehyde. 3,4-Dihydroxyphenylethyleneglycol + NAD+ <=> 3,4-Dihydroxymandelaldehyde + NADH + H+ (R04880, EC 1.1.1.1). Catalysed by S-(hydroxymethyl)glutathione dehydrogenase / alcohol dehydrogenase: Fdh (106741466).

## Other genes on the map
* 106752145: aromatic-L-amino-acid decarboxylase-like isoform X1 [K22329; EC 4.1.1.25]
* 106752152: tyrosine decarboxylase-like isoform X1 [K22329; EC 4.1.1.25]

This pathway is Tyrosine metabolism - Dinoponera quadriceps.
KEGG pathway dqu00350
Class: Metabolism > Amino acid metabolism

## Modules complete in this genome
* Tyrosine degradation, tyrosine => homogentisate (M00044)
